Pathway: Porphyrin metabolism - Flaviflexus ciconiae
KEGG pathway flh00860
Organism: Flaviflexus ciconiae (Prokaryotes > Bacteria > Actinomycetota > Flaviflexus)
Derived from the reference map by orthology, which does not show that the pathway is active here.
Class: Metabolism > Metabolism of cofactors and vitamins

## Heme biosynthesis, plants and bacteria, glutamate => heme (module M00121, partly present)
1) L-Glutamate => L-Glutamyl-tRNA(Glu). tRNA(Glu) + L-Glutamate + ATP <=> L-Glutamyl-tRNA(Glu) + Diphosphate + AMP (R05578, EC 6.1.1.17). Catalysed by glutamyl-tRNA synthetase: EJ997_05285, EJ997_08445.
2) L-Glutamyl-tRNA(Glu) => (S)-4-Amino-5-oxopentanoate. L-Glutamyl-tRNA(Glu) + NADPH + H+ <=> (S)-4-Amino-5-oxopentanoate + tRNA(Glu) + NADP+ (R04109, EC 1.2.1.70). Catalysed by glutamyl-tRNA reductase: EJ997_08140.
3) (S)-4-Amino-5-oxopentanoate => 5-Aminolevulinate. 5-Aminolevulinate <=> (S)-4-Amino-5-oxopentanoate (R02272, EC 5.4.3.8). Catalysed by glutamate-1-semialdehyde 2,1-aminomutase: hemL (EJ997_08185).
4) 5-Aminolevulinate => Porphobilinogen. 2 5-Aminolevulinate <=> Porphobilinogen + 2 H2O (R00036, EC 4.2.1.24). Catalysed by porphobilinogen synthase: hemB (EJ997_08180).
5) Porphobilinogen => Hydroxymethylbilane. 4 Porphobilinogen + H2O <=> Hydroxymethylbilane + 4 Ammonia (R00084, EC 2.5.1.61). Catalysed by hydroxymethylbilane synthase: EJ997_08170.
6) Hydroxymethylbilane => Uroporphyrinogen III. Hydroxymethylbilane <=> Uroporphyrinogen III + H2O (R03165, EC 4.2.1.75). Catalysed by uroporphyrinogen-III synthase: EJ997_08175.
7) Uroporphyrinogen III => Coproporphyrinogen III. Uroporphyrinogen III <=> Coproporphyrinogen III + 4 CO2 (R03197, EC 4.1.1.37). Catalysed by uroporphyrinogen decarboxylase: hemE (EJ997_08145).
8) Coproporphyrinogen III => Protoporphyrinogen IX. Reaction R03220 or R06895. No gene is listed for this step.
9) Protoporphyrinogen IX => Protoporphyrin. Protoporphyrinogen IX + 3 Oxygen <=> Protoporphyrin + 3 Hydrogen peroxide (R03222, EC 1.3.3.4). Catalysed by protoporphyrinogen/coproporphyrinogen III oxidase: EJ997_08150.
10) Protoporphyrin => Heme. Protoporphyrin + Fe2+ <=> Heme + 2 H+ (R00310, EC 4.98.1.1). Catalysed by protoporphyrin/coproporphyrin ferrochelatase: hemH (EJ997_08135).

## Heme biosynthesis, bacteria, glutamyl-tRNA => coproporphyrin III => heme (module M00926, partly present)
1) L-Glutamyl-tRNA(Glu) => (S)-4-Amino-5-oxopentanoate. Reaction R04109 (EJ997_08140), as in step 2 of module M00121.
2) (S)-4-Amino-5-oxopentanoate => 5-Aminolevulinate. Reaction R02272 (hemL), as in step 3 of module M00121.
3) 5-Aminolevulinate => Porphobilinogen. Reaction R00036 (hemB), as in step 4 of module M00121.
4) Porphobilinogen => Hydroxymethylbilane. Reaction R00084 (EJ997_08170), as in step 5 of module M00121.
5) Hydroxymethylbilane => Uroporphyrinogen III. Reaction R03165 (EJ997_08175), as in step 6 of module M00121.
6) Uroporphyrinogen III => Coproporphyrinogen III. Reaction R03197 (hemE), as in step 7 of module M00121.
7) Coproporphyrinogen III => Coproporphyrin III. Coproporphyrinogen III + 3 Oxygen <=> Coproporphyrin III + 3 Hydrogen peroxide (R04178, EC 1.3.3.15). Catalysed by protoporphyrinogen/coproporphyrinogen III oxidase: EJ997_08150.
8) Coproporphyrin III => Fe-coproporphyrin III. Fe-coproporphyrin III + 2 H+ <=> Coproporphyrin III + Fe2+ (R11329, EC 4.99.1.9). Catalysed by protoporphyrin/coproporphyrin ferrochelatase: hemH.
9) Fe-coproporphyrin III => Heme. Reaction R11522. No gene is listed for this step.

## Further reactions
Fe-coproporphyrin III => Heme. Fe-coproporphyrin III + 2 S-Adenosyl-L-methionine <=> Heme + 2 CO2 + 2 5'-Deoxyadenosine + 2 L-Methionine (R12002, EC 1.3.98.6). Catalysed by AdoMet-dependent heme synthase: EJ997_09365.
Uroporphyrinogen I => Coproporphyrinogen I. Uroporphyrinogen I <=> Coproporphyrinogen I + 4 CO2 (R04972, EC 4.1.1.37). Catalysed by uroporphyrinogen decarboxylase: hemE.
Heme => Heme O. Heme + H2O + trans,trans-Farnesyl diphosphate <=> Heme O + Diphosphate (R07411, EC 2.5.1.141). Catalysed by heme o synthase: EJ997_03815.
Heme O => Heme A. Heme O + H2O + 2 Acceptor <=> Heme A + 2 Reduced acceptor (R07412, EC 1.17.99.9). Catalysed by heme a synthase: EJ997_02830.
